EMBL GEMs Amycolatopsis balhimycina FH 1894 DSM 44591: PHAs Metabolism
Organism: Amycolatopsis balhimycina FH 1894 DSM 44591
6 reactions and 1 gene.
The model file names no subsystems; reactions are grouped by the subsystem or pathway that their identifiers have in BiGG, VMH, KEGG or MetaCyc, so a group may be only a fragment of its pathway.

reaction | equation | compartment | EC | gene rule | PMID
3HAACOAT120: 3 Hydroxyacyl ACPCoA Transacylase | (R)-3-Hydroxydodecanoyl-[acyl-carrier protein] + CoA <-> Acyl carrier protein + (R)-3-Hydroxydodecanoyl-CoA | cytosol | - | - | -
3HAACOAT140: 3 Hydroxyacyl ACPCoA Transacylase | (R)-3-Hydroxytetradecanoyl-[acyl-carrier protein] + CoA <-> Acyl carrier protein + (R)-3-hydroxytetradecanoyl-coa | cytosol | - | - | -
3HAACOAT80: 3 Hydroxyacyl ACPCoA Transacylase | (R)-3-Hydroxyoctanoyl-[acyl-carrier protein] + CoA <-> Acyl carrier protein + (R)-Hydroxyoctanoyl-CoA | cytosol | - | - | -
RHACOAR80: 3R  3 Hydroxyacyl CoANADP oxidoreductase | 3-Oxooctanoyl-CoA + H+ + NADPH <-> NADP+ + (R)-Hydroxyoctanoyl-CoA | cytosol | 1.1.1.36 | WP_020646690.1 | -
RHACOAR140: 3R  3 Hydroxyacyl CoANADP oxidoreductase | 3-Oxotetradecanoyl-CoA + H+ + NADPH <-> NADP+ + (R)-3-hydroxytetradecanoyl-coa | cytosol | 1.1.1.36 | WP_020646690.1 | -
RHACOAR120: R  Hydroxyacyl CoANADP oxidoreductase | 3-Oxododecanoyl-CoA + H+ + NADPH <-> NADP+ + (R)-3-Hydroxydodecanoyl-CoA | cytosol | - | WP_020646690.1 | -